Pathway: Photosynthesis - antenna proteins - Pyrus x bretschneideri (Chinese white pear)
KEGG pathway pxb00196
Organism: Pyrus x bretschneideri (Chinese white pear) (Eukaryotes > Plants > Eudicots > Rose family)
Projected from a reference pathway through KEGG orthologs, so not all of it need apply to this organism.
Class: Metabolism > Energy metabolism

[Genes]
* 103966631: chlorophyll a-b binding protein 6, chloroplastic [K08907]
* 103926626: chlorophyll a-b binding protein 6, chloroplastic-like [K08907]
* 103929687: chlorophyll a-b binding protein, chloroplastic [K08908]
* 103961459: chlorophyll a-b binding protein, chloroplastic [K08908]
* 103958702: chlorophyll a-b binding protein P4, chloroplastic-like [K08910]
* 103931352: chlorophyll a-b binding protein P4, chloroplastic [K08910]
* 103950058: photosystem I chlorophyll a/b-binding protein 5, chloroplastic-like [K08911]
* 103951337: chlorophyll a-b binding protein of LHCII type 1-like [K08912]
* 103953090: chlorophyll a-b binding protein of LHCII type 1-like [K08912]
* 103964906: chlorophyll a-b binding protein of LHCII type 1-like [K08912]
* 103965945: chlorophyll a-b binding protein of LHCII type 1-like [K08912]
* 103965954: chlorophyll a-b binding protein of LHCII type 1-like [K08912]
* 103965963: chlorophyll a-b binding protein of LHCII type 1-like [K08912]
* 103951255: chlorophyll a-b binding protein of LHCII type 1 [K08912]
* 103956843: chlorophyll a-b binding protein of LHCII type 1-like [K08912]
* 103955064: chlorophyll a-b binding protein 151, chloroplastic-like [K08913]
* 103935439: chlorophyll a-b binding protein 151, chloroplastic [K08913]
* 103927393: chlorophyll a-b binding protein 13, chloroplastic [K08914]
* 103934433: chlorophyll a-b binding protein 13, chloroplastic [K08914]
* 103936594: chlorophyll a-b binding protein CP29.1, chloroplastic-like [K08915]
* 103958686: chlorophyll a-b binding protein CP29.3, chloroplastic-like [K08915]
* 103966344: chlorophyll a-b binding protein CP29.1, chloroplastic [K08915]
* 103937518: chlorophyll a-b binding protein CP29.3, chloroplastic-like [K08915]
* 103956592: chlorophyll a-b binding protein CP26, chloroplastic-like [K08916]
* 103959998: chlorophyll a-b binding protein CP26, chloroplastic-like [K08916]
* 103952579: chlorophyll a-b binding protein CP24 10A, chloroplastic-like [K08917]
* 103967973: chlorophyll a-b binding protein CP24 10A, chloroplastic [K08917]
* 103961783: chlorophyll a-b binding protein of LHCII type 1 [K14172]
